Glycine biosynthesis in Evtepia gabavorous

Class: Amino-acid biosynthesis. Proteins placed by automatic annotation (unreviewed entries).

Sub-pathway: glycine from L-serine
Step 1 of 1: glycine hydroxymethyltransferase (EC 2.1.2.1). Genes: glyA (DV520_04105, A0A3E2B589)
  (6R)-5,10-methylene-5,6,7,8-tetrahydrofolate + glycine + H2O = (6S)-5,6,7,8-tetrahydrofolate + L-serine [RHEA:15481]
